UMP biosynthesis via de novo pathway in Acinetobacter puyangensis

Class: Pyrimidine metabolism. Proteins placed by automatic annotation (unreviewed entries).

Sub-pathway: (S)-dihydroorotate from bicarbonate
Step 1 of 3: carbamoyl-phosphate synthase (glutamine-hydrolyzing) (EC 6.3.5.5); glutaminase (EC 3.5.1.2). Genes: carA (SAMN05421731_101836, A0A240E5C4)
  hydrogencarbonate + L-glutamine + 2 ATP + H2O = carbamoyl phosphate + L-glutamate + 2 ADP + phosphate + 2 H(+) [RHEA:18633]
  L-glutamine + H2O = L-glutamate + NH4(+) [RHEA:15889]
Step 1 of 3: carbamoyl-phosphate synthase (glutamine-hydrolyzing) (EC 6.3.5.5); carbamoyl-phosphate synthase (ammonia) (EC 6.3.4.16). Genes: carB (SAMN05421731_101835, A0A240E5I7)
  hydrogencarbonate + L-glutamine + 2 ATP + H2O = carbamoyl phosphate + L-glutamate + 2 ADP + phosphate + 2 H(+) [RHEA:18633]
  hydrogencarbonate + NH4(+) + 2 ATP = carbamoyl phosphate + 2 ADP + phosphate + 2 H(+) [RHEA:18029]
Step 2 of 3: aspartate carbamoyltransferase (EC 2.1.3.2). Genes: pyrB (SAMN05421731_10941, A0A240EBZ9)
  carbamoyl phosphate + L-aspartate = N-carbamoyl-L-aspartate + phosphate + H(+) [RHEA:20013]
Step 3 of 3: dihydroorotase (EC 3.5.2.3). Genes: pyrC (SAMN05421731_102117, A0A240E6Z4)
  (S)-dihydroorotate + H2O = N-carbamoyl-L-aspartate + H(+) [RHEA:24296]

Sub-pathway: orotate from (S)-dihydroorotate (quinone route)
Step 1 of 1: dihydroorotate dehydrogenase (quinone) (EC 1.3.5.2). Genes: pyrD (SAMN05421731_102326, A0A240E6H3)
  (S)-dihydroorotate + a quinone = orotate + a quinol [RHEA:30187]

Sub-pathway: UMP from orotate
Step 1 of 2: orotate phosphoribosyltransferase (EC 2.4.2.10). Genes: pyrE (SAMN05421731_103167, A0A240E884)
  orotidine 5'-phosphate + diphosphate = orotate + 5-phospho-alpha-D-ribose 1-diphosphate [RHEA:10380]
Step 2 of 2: orotidine-5'-phosphate decarboxylase (EC 4.1.1.23). Genes: pyrF (SAMN05421731_102283, A0A240E5T8)
  orotidine 5'-phosphate + H(+) = UMP + CO2 [RHEA:11596]
